Protein biosynthesis > ribosome biogenesis > small ribosomal subunit (SSU) > SSU proteome > component RPS30
Triticum dicoccoides, MapMan bin assignment (PLAZA 5.0)

Identifier: 17.1.3.1.32
Parent bin: Protein biosynthesis > ribosome biogenesis > small ribosomal subunit (SSU) > SSU proteome

Genes assigned to this bin (2):
- LOC119323936 (40S ribosomal protein S30)
- TRIDC7AG015690
